A KEGG organism pathway
Organism: Pseudomonas moorei (Prokaryotes > Bacteria > other Gammaproteobacteria > Pseudomonas)
The steps and any description are KEGG's general ones. This genome's genes are matched to them by orthology.

Genes
secY (PMm318_A06040): (GenBank) preprotein translocase subunit SecY [K03076]
secE (PMm318_A06370): (GenBank) preprotein translocase subunit SecE [K03073]
secG (PMm318_A19610): (GenBank) preprotein translocase subunit SecG [K03075]
secD (PMm318_A21600): (GenBank) protein translocase subunit SecD [K03072]
secF (PMm318_A21610): (GenBank) protein translocase subunit SecF [K03074]
yajC (PMm318_A21590): (GenBank) preprotein translocase subunit YajC [K03210]
yidC (PMm318_A11930): (GenBank) membrane protein insertase YidC [K03217]
secA (PMm318_A00350): (GenBank) preprotein translocase subunit SecA [K03070; EC 7.4.2.8]
secB (PMm318_A14910): (GenBank) protein-export chaperone SecB [K03071]
ffh (PMm318_A01430): (GenBank) signal recognition particle protein [K03106; EC 3.6.5.4]
ftsY (PMm318_A08800): (GenBank) signal recognition particle-docking protein FtsY [K03110]
PMm318_A15350: twin-arginine translocase TatA/TatE family subunit [K03116]
tatB (PMm318_A15340): (GenBank) Sec-independent protein translocase protein TatB [K03117]
tatC (PMm318_A15330): (GenBank) twin-arginine translocase subunit TatC [K03118]
lepB (PMm318_A21960): (GenBank) signal peptidase I [K03100; EC 3.4.21.89]
lspA (PMm318_A03980): (GenBank) signal peptidase II [K03101; EC 3.4.23.36]

Name of this pathway: Protein export - Pseudomonas moorei
KEGG pathway pmor03060
Class: Genetic Information Processing > Folding, sorting and degradation

The protein export is the active transport of proteins from the cytoplasm to the exterior of the cell, or to the periplasmic compartment in Gram-negative bacteria. The sec dependent pathway is the general protein export system that transports newly synthesized proteins into or across the cell membrane. The translocation channel is formed from a conserved trimeric membrane protein complex, called the Sec61/SecY complex. The twin-arginine translocation (Tat) pathway is another protein transport system that transports folded proteins in bacteria, archaea, and chloroplasts. Many Tat systems comprise three functionally different membrane proteins, TatA, TatB, and TatC, but TatA and TatE seem to have overlapping functions, with TatA having by far the more important role.
